Protein processing in endoplasmic reticulum - Phytophthora sojae
KEGG pathway psoj04141
Organism: Phytophthora sojae (Eukaryotes > Protists > Stramenopiles > Oomycetes)
Derived from the reference map by orthology, which does not show that the pathway is active here.
Class: Genetic Information Processing > Folding, sorting and degradation

Interactions and regulation (reference wiring, genes placed by orthology)
- Key: -> activation, -| inhibition, => induced expression, =| repressed expression, --- binding, -+- dissociation, ..> indirect effect, -/- lost interaction, ... state change.
- PHYSODRAFT_475312 [SEC13] --- PHYSODRAFT_250643 [SEC24]; PHYSODRAFT_284940 [SAR1]
- PHYSODRAFT_353513 [ERO1L] -> PHYSODRAFT_344860 [PDIA1] group (PHYSODRAFT_344860 [PDIA1], PHYSODRAFT_343884 [PDIA6], PHYSODRAFT_348281 [PDIA6], PHYSODRAFT_353904 [PDIA6], PHYSODRAFT_552293 [PDIA6], PHYSODRAFT_352636 [TXNDC5])
- PHYSODRAFT_345180 [NPLOC4] --- PHYSODRAFT_289062 [VCP]; PHYSODRAFT_312658 [UFD1]/PHYSODRAFT_358674 [UFD1]

Genes
- PHYSODRAFT_337930: hypothetical protein [K01228; EC 3.2.1.106]
- PHYSODRAFT_250765: hypothetical protein [K03094]
- PHYSODRAFT_354552: hypothetical protein [K03094]
- PHYSODRAFT_356047: hypothetical protein [K03237]
- PHYSODRAFT_285382: hypothetical protein [K03283]
- PHYSODRAFT_321565: hypothetical protein [K03283]
- PHYSODRAFT_339666: hypothetical protein [K03283]
- PHYSODRAFT_344705: hypothetical protein [K03283]
- PHYSODRAFT_480010: hypothetical protein [K03283]
- PHYSODRAFT_482793: hypothetical protein [K03283]
- PHYSODRAFT_485614: hypothetical protein [K03283]
- PHYSODRAFT_486085: hypothetical protein [K03283]
- PHYSODRAFT_493381: hypothetical protein [K03283]
- PHYSODRAFT_525429: hypothetical protein [K03283]
- PHYSODRAFT_549561: hypothetical protein [K03283]
- PHYSODRAFT_552116: hypothetical protein [K03283]
- PHYSODRAFT_285454: hypothetical protein [K03868; EC 2.3.2.32]
- PHYSODRAFT_355817: hypothetical protein [K04079]
- PHYSODRAFT_354538: hypothetical protein [K04523]
- PHYSODRAFT_491377: hypothetical protein [K04554; EC 2.3.2.23]
- PHYSODRAFT_350021: hypothetical protein [K05546; EC 3.2.1.207]
- PHYSODRAFT_354820: hypothetical protein [K06689; EC 2.3.2.23]
- PHYSODRAFT_302104: hypothetical protein [K07151; EC 2.4.99.18]
- PHYSODRAFT_284940: COPII GTPase subunit SAR1 [K07953; EC 3.6.5.-]
- PHYSODRAFT_294643: hypothetical protein [K08054]
- PHYSODRAFT_353812: hypothetical protein [K08057]
- PHYSODRAFT_299325: hypothetical protein [K08288]
- PHYSODRAFT_350187: hypothetical protein [K08288]
- PHYSODRAFT_514136: hypothetical protein [K08288]
- PHYSODRAFT_536264: hypothetical protein [K08653; EC 3.4.21.112]
- PHYSODRAFT_335225: hypothetical protein [K09481]
- PHYSODRAFT_255506: hypothetical protein [K09486]
- PHYSODRAFT_255139: hypothetical protein [K09487]
- PHYSODRAFT_286376: hypothetical protein [K09490; EC 5.6.1.10]
- PHYSODRAFT_345922: hypothetical protein [K09503]
- PHYSODRAFT_553650: hypothetical protein [K09518]
- PHYSODRAFT_525951: hypothetical protein [K09523]
- PHYSODRAFT_349537: hypothetical protein [K09540]
- PHYSODRAFT_482219: hypothetical protein [K09561; EC 2.3.2.27]
- PHYSODRAFT_562167: hypothetical protein [K09562]
- PHYSODRAFT_344860: hypothetical protein [K09580; EC 5.3.4.1]
- PHYSODRAFT_343884: hypothetical protein [K09584; EC 5.3.4.1]
- PHYSODRAFT_348281: hypothetical protein [K09584; EC 5.3.4.1]
- PHYSODRAFT_353904: hypothetical protein [K09584; EC 5.3.4.1]
- PHYSODRAFT_552293: hypothetical protein [K09584; EC 5.3.4.1]
- PHYSODRAFT_477864: hypothetical protein [K10082]
- PHYSODRAFT_539853: hypothetical protein [K10082]
- PHYSODRAFT_539858: hypothetical protein [K10082]
- PHYSODRAFT_310282: hypothetical protein [K10085]
- PHYSODRAFT_288737: family 47 glycoside hydrolase [K10086]
- PHYSODRAFT_324834: hypothetical protein [K10088]
- PHYSODRAFT_354622: hypothetical protein [K10575; EC 2.3.2.23]
- PHYSODRAFT_479615: hypothetical protein [K10578; EC 2.3.2.23]
- PHYSODRAFT_476181: hypothetical protein [K10597; EC 2.3.2.27]
- PHYSODRAFT_454953: hypothetical protein [K10601; EC 2.3.2.27]
- PHYSODRAFT_299639: hypothetical protein [K10636; EC 2.3.2.36]
- PHYSODRAFT_358938: hypothetical protein [K10661; EC 2.3.2.27]
- PHYSODRAFT_488893: hypothetical protein [K10666; EC 2.3.2.27]
- PHYSODRAFT_353513: hypothetical protein [K10950; EC 1.8.4.-]
- PHYSODRAFT_481772: hypothetical protein [K11718; EC 2.4.1.-]
- PHYSODRAFT_247235: hypothetical protein [K12670]
- PHYSODRAFT_289062: putative ATPase [K13525]
- PHYSODRAFT_486105: OTU ovarian tumor protein-like cysteine protease [K13719; EC 3.1.2.-]
- PHYSODRAFT_352636: hypothetical protein [K13984; EC 5.3.4.1]
- PHYSODRAFT_475312: vesicle coat complex COPII subunit SEC13 [K14004]
- PHYSODRAFT_250643: hypothetical protein [K14007]
- PHYSODRAFT_345180: hypothetical protein [K14015]
- PHYSODRAFT_312658: hypothetical protein [K14016]
- PHYSODRAFT_358674: hypothetical protein [K14016]
- PHYSODRAFT_469895: hypothetical protein [K14026]
- PHYSODRAFT_486347: hypothetical protein [K14026]
- PHYSODRAFT_498814: hypothetical protein [K14026]
- PHYSODRAFT_544024: hypothetical protein [K14026]
- PHYSODRAFT_313654: family 47 glycoside hydrolase [K23741; EC 3.2.1.209]
- PHYSODRAFT_557352: family 47 glycoside hydrolase [K23741; EC 3.2.1.209]
